Polyketide sugar unit biosynthesis - Neoundibacterium piscinae
KEGG pathway upi00523
Organism: Neoundibacterium piscinae (Prokaryotes > Bacteria > Betaproteobacteria > Neoundibacterium)
Projected from a reference pathway through KEGG orthologs, so not all of it need apply to this organism.
Class: Metabolism > Metabolism of terpenoids and polyketides

[dTDP-L-Rha biosynthesis, Glc-1P => dTDP-L-Rha (module M00793, partly present)]
1. D-Glucose 1-phosphate => dTDP-glucose. dTTP + D-Glucose 1-phosphate <=> Diphosphate + dTDP-glucose (R02328, EC 2.7.7.24). Catalysed by glucose-1-phosphate thymidylyltransferase: rfbA (EJG51_010170).
2. dTDP-glucose => dTDP-4-oxo-6-deoxy-D-glucose. dTDP-glucose <=> dTDP-4-oxo-6-deoxy-D-glucose + H2O (R06513, EC 4.2.1.46). Catalysed by dTDP-glucose 4,6-dehydratase: rfbB (EJG51_010160).
3. dTDP-4-oxo-6-deoxy-D-glucose => dTDP-4-dehydro-beta-L-rhamnose. Reaction R06514. No gene is listed for this step.
4. dTDP-4-dehydro-beta-L-rhamnose => dTDP-L-rhamnose. dTDP-L-rhamnose + NADP+ <=> dTDP-4-dehydro-beta-L-rhamnose + NADPH + H+ (R02777, EC 1.1.1.133). Catalysed by dTDP-4-dehydrorhamnose reductase: rfbD (EJG51_010165).

[Compounds on the reference map, across all species]
D-Glucose 1-phosphate; dTDP-4-dehydro-beta-L-rhamnose; dTDP-glucose; dTDP-6-deoxy-beta-L-talose; dTDP-L-rhamnose; dTDP-4-amino-4,6-dideoxy-D-glucose; dTDP-D-glucuronate; dTDP-3,4-dioxo-2,6-dideoxy-D-glucose; dTDP-D-fucose; dTDP-4-dimethylamino-4,6-dideoxy-5-C-methyl-D-allose; dTDP-4-oxo-5-C-methyl-L-rhamnose; dTDP-4-amino-4,6-dideoxy-5-C-methyl-D-allose; dTDP-4-oxo-6-deoxy-D-glucose; dTDP-3-oxo-6-deoxy-D-glucose; dTDP-3-oxo-4,6-dideoxy-D-glucose; dTDP-3-amino-3,4,6-trideoxy-D-glucose; dTDP-D-desosamine; dTDP-6-deoxy-D-allose; dTDP-3-methyl-4-oxo-2,6-dideoxy-L-allose; dTDP-L-mycarose; Maltol; dTDP-L-megosamine; dTDP-L-olivose; dTDP-L-oleandrose; dTDP-4-oxo-2,6-dideoxy-D-glucose; dTDP-3-amino-3,6-dideoxy-D-glucose; dTDP-4-oxo-6-deoxy-D-allose; dTDP-4-oxo-2,6-dideoxy-L-mannose; dTDP-4-oxo-2,6-dideoxy-D-allose; dTDP-D-mycaminose; dTDP-3-amino-2,3,6-trideoxy-4-keto-D-glucose; dTDP-5-dimethyl-L-lyxose; dTDP-3-oxo-2,6-dideoxy-D-glucose; dTDP-2,6-dideoxy-D-kanosamine; dTDP-D-angolosamine; dTDP-4-oxo-2,3,6-trideoxy-D-glucose; dTDP-4-amino-2,3,4,6-tetradeoxy-D-glucose; dTDP-D-forosamine; dTDP-3-methyl-4-oxo-2,6-dideoxy-D-glucose; dTDP-3-amino-3,6-dideoxy-alpha-D-galactopyranose; dTDP-3-dimethylamino-3,6-dideoxy-alpha-D-galactopyranose; dTDP-3-dehydro-6-deoxy-alpha-D-galactopyranose; dTDP-3-acetamido-3,6-dideoxy-alpha-D-galactopyranose; dTDP-alpha-D-fucofuranose; dTDP-3-O-methyl-4-oxo-2,6-dideoxy-L-mannose; dTDP-3-N,N-dimethylamino-2,3,6-trideoxy-4-keto-D-glucose; dTDP-3-N,N-dimethylamino-4-oxo-2,3,6-trideoxy-L-allose; dTDP-4-hydroxyamino-4,6-dideoxy-alpha-D-glucose; dTDP-4-deoxy-4-thio-alpha-D-digitoxose; dTDP-3-O-methyl-beta-L-rhamnose; dTDP-4-oxo-alpha-D-xylose; dTDP-4-oxo-2-deoxy-alpha-D-pentos-2-ene; dTDP-4-oxo-2-deoxy-beta-L-xylose; dTDP-4-amino-2,4-dideoxy-beta-L-xylose; dTDP-4-methylamino-2,4-dideoxy-beta-L-xylose; dTDP-4-ethylamino-3-O-methyl-2,4-dideoxy-L-threo-pentopyranose; dTDP-3-methyl-4-oxo-alpha-D-ribopyranose; dTDP-madurosamine

[Related pathways]
- Novobiocin biosynthesis; Amino sugar and nucleotide sugar metabolism; Streptomycin biosynthesis
